Organism: Saliniradius amylolyticus. Proteins placed by automatic annotation (unreviewed entries).

Sub-pathway: deamido-NAD(+) from nicotinate D-ribonucleotide
Step 1 of 1: nicotinate-nucleotide adenylyltransferase (EC 2.7.7.18). Genes: nadD (HMF8227_00958, A0A2S2E1C6)
  nicotinate beta-D-ribonucleotide + ATP + H(+) = deamido-NAD(+) + diphosphate [RHEA:22860]

Sub-pathway: NAD(+) from deamido-NAD(+) (ammonia route)
Step 1 of 1: NAD(+) synthase (EC 6.3.1.5). Genes: nadE (HMF8227_02211, A0A2S2E4T9)
  deamido-NAD(+) + NH4(+) + ATP = AMP + diphosphate + NAD(+) + H(+) [RHEA:21188]

Sub-pathway: iminoaspartate from L-aspartate (oxidase route)
Step 1 of 1: L-aspartate oxidase (EC 1.4.3.16). Genes: nadB (HMF8227_00900, A0A2S2E162)
  L-aspartate + O2 = iminosuccinate + H2O2 [RHEA:25876]

Sub-pathway: quinolinate from L-kynurenine
Step 2 of 3: kynureninase (EC 3.7.1.3). Genes: kynU (HMF8227_02729, A0A2S2E7H9)
  L-kynurenine + H2O = anthranilate + L-alanine + H(+) [RHEA:16813]
  3-hydroxy-L-kynurenine + H2O = 3-hydroxyanthranilate + L-alanine + H(+) [RHEA:25143]
Step 3 of 3: 3-hydroxyanthranilate 3,4-dioxygenase (EC 1.13.11.6). Genes: haaO (HMF8227_02735, A0A2S2E6A0)
  3-hydroxyanthranilate + O2 = (2Z,4Z)-2-amino-3-carboxymuconate 6-semialdehyde [RHEA:17953]

Sub-pathway: quinolinate from iminoaspartate
Step 1 of 1: quinolinate synthase (EC 2.5.1.72). Genes: nadA (HMF8227_01844, A0A2S2E3T4)
  iminosuccinate + dihydroxyacetone phosphate = quinolinate + phosphate + 2 H2O + H(+) [RHEA:25888]

Not placed at a step:
Other members. Genes: nadC (HMF8227_02454, A0A2S2E5H4)

Pathway: NAD(+) biosynthesis (cofactor biosynthesis) in Saliniradius amylolyticus.
